MapMan bin: Vesicle trafficking > post-Golgi trafficking > clathrin coated vesicle (CCV) machinery > AP-3 cargo adaptor complex > medium subunit mu (AP3M)
Species: Zea mays
Database: MapMan bin assignment (PLAZA 5.0)
Identifier: 22.3.1.4.3
Parent bin: Vesicle trafficking > post-Golgi trafficking > clathrin coated vesicle (CCV) machinery > AP-3 cargo adaptor complex

Genes assigned to this bin (3):
- LOC103647679 (AP-3 complex subunit mu)
- LOC100273129 (uncharacterized LOC100273129)
- Zm00001eb070670
